AMP biosynthesis via salvage pathway in Amnibacterium flavum

Class: Purine metabolism. Proteins placed by automatic annotation (unreviewed entries).

Sub-pathway: AMP from ADP
Step 1 of 1: adenylate kinase (EC 2.7.4.3). Genes: adk (DDQ50_00695, A0A2V1HVC5)
  AMP + ATP = 2 ADP [RHEA:12973]

Sub-pathway: AMP from adenine
Step 1 of 1: adenine phosphoribosyltransferase (EC 2.4.2.7). Genes: apt (DDQ50_14875, A0A2V1HR47)
  AMP + diphosphate = 5-phospho-alpha-D-ribose 1-diphosphate + adenine [RHEA:16609]
